Pentose phosphate pathway in Sphingopyxis terrae subsp. ummariensis

Class: Carbohydrate degradation. Proteins placed by automatic annotation (unreviewed entries).

Sub-pathway: D-glyceraldehyde 3-phosphate and beta-D-fructose 6-phosphate from D-ribose 5-phosphate and D-xylulose 5-phosphate (non-oxidative stage)
Step 2 of 3: transaldolase (EC 2.2.1.2). Genes: tal (SAMN06295984_0857, A0A1Y6ER45)
  D-sedoheptulose 7-phosphate + D-glyceraldehyde 3-phosphate = D-erythrose 4-phosphate + beta-D-fructose 6-phosphate [RHEA:17053]

Sub-pathway: D-ribulose 5-phosphate from D-glucose 6-phosphate (oxidative stage)
Step 1 of 3: glucose-6-phosphate dehydrogenase (NADP(+)) (EC 1.1.1.49); glucose-6-phosphate dehydrogenase [NAD(P)(+)] (EC 1.1.1.363). Genes: zwf (SAMN06295984_1045, A0A1Y6EVP4)
  D-glucose 6-phosphate + NADP(+) = 6-phospho-D-glucono-1,5-lactone + NADPH + H(+) [RHEA:15841]
